Anaplerotic Reactions in Haloechinothrix alba DSM 45207
Subsystem of EMBL GEMs Haloechinothrix alba DSM 45207, a genome-scale metabolic model of Haloechinothrix alba DSM 45207. It holds 7 reactions and 9 genes.
The model file names no subsystems; reactions are grouped by the subsystem or pathway that their identifiers have in BiGG, VMH, KEGG or MetaCyc, so a group may be only a fragment of its pathway.

- Isocitrate → Glyoxylate + Succinate in the cytosol. Isocitrate lyase (EC 4.1.3.1), encoded by WP_089299936.1.
- Acetyl-CoA + Glyoxylate + H2O → CoA + H+ + L-Malate in the cytosol. Malate synthase (EC 2.3.3.9), encoded by WP_089299937.1 or WP_089302434.1.
- L-Malate + NAD+ → CO2 + NADH + Pyruvate in the cytosol. Malic enzyme (NAD) (EC 1.1.1.39), encoded by WP_089299681.1.
- L-Malate + NADP+ → CO2 + NADPH + Pyruvate in the cytosol. Malic enzyme (NADP) (EC 1.1.1.40), encoded by WP_089299681.1 or WP_089301499.1.
- H2O + Diphosphate → H+ + 2 Phosphate in the cytosol. Inorganic diphosphatase (EC 3.6.1.1), encoded by WP_089299774.1 or WP_089299875.1 or WP_089301876.1.
- H2O + Inorganic triphosphate → H+ + Phosphate + Diphosphate in the cytosol. Inorganic triphosphatase (EC 3.6.1.25), encoded by WP_089299875.1.
- ATP + Oxaloacetate → ADP + CO2 + Phosphoenolpyruvate in the cytosol. Phosphoenolpyruvate carboxykinase (EC 4.1.1.49), encoded by WP_089299402.1.